AGORA2 Prevotella enoeca JCM 12259: Histidine metabolism
Organism: Prevotella enoeca JCM 12259
5 reactions and 10 genes.
Reactions are grouped by the subsystem they have in other AGORA2 strains.

- L-histidine → Ammonium + Urocanate in the cytoplasm. Histidase (EC 4.3.1.3), encoded by g.242258.CDS.1450 or g.242258.CDS.1841 or g.242258.CDS.829 or g.242258.CDS.386.
- H2O + Urocanate → 4-Imidazolone-5-propanoate in the cytoplasm. Urocanase (EC 4.2.1.49), encoded by g.242258.CDS.1174.
- 4-Imidazolone-5-propanoate + H2O → N-Formimidoyl-L-glutamate + H+ in the cytoplasm. Imidazolonepropionase (EC 3.5.2.7), encoded by g.242258.CDS.1699 or g.242258.CDS.1159.
- N-Formimidoyl-L-glutamate + H2O + H+ → Formamide + L-glutamate in the cytoplasm. formimidoylglutamase (EC 3.5.3.8), encoded by g.242258.CDS.447.
- 2-Oxoglutarate + L-Histidinol phosphate ⇌ L-glutamate + 3-(Imidazol-4-yl)-2-oxopropyl phosphate in the cytoplasm. Histidinol-phosphate aminotransferase (EC 2.6.1.9), encoded by (g.242258.CDS.1101 or g.242258.CDS.1008) and unknown gene.

Genes: g.242258.CDS.447, g.242258.CDS.1450, g.242258.CDS.1841, g.242258.CDS.829, g.242258.CDS.386, g.242258.CDS.1101, g.242258.CDS.1008, g.242258.CDS.1699, g.242258.CDS.1159, g.242258.CDS.1174